One subsystem of 1359168.3 (emmamglass/ProbioticsAndWomensHealth), a genome-scale metabolic model of Orientia chuto str. Dubai: 3 reactions and 3 genes.
The model file names no subsystems; reactions are grouped by the subsystem or pathway that their identifiers have in BiGG, VMH, KEGG or MetaCyc, so a group may be only a fragment of its pathway.
The model names genes by KEGG entries, such as fcn:FN3523_0156. These are probably homologs, not this organism's own genes.

- D-Glutamine + H2O → D-Glutamate + NH3 in the cytosol. D-Glutamine amidohydrolase (EC 3.5.1.2, 3.5.1.35, 3.5.1.38), encoded by fcn:FN3523_0156.
- UDP-N-acetylmuramoyl-L-alanine + ATP + D-Glutamate → UDP-N-acetylmuramoyl-L-alanyl-D-glutamate + ADP + Phosphate + H+ in the cytosol. UDP-N-acetylmuramoyl-L-alanine:D-glutamate ligase(ADP-forming) (EC 6.3.2.9), encoded by ots:OTBS_1528.
- ATP + L-Alanine + UDP-MurNAc → ADP + Phosphate + H+ + UDP-N-acetylmuramoyl-L-alanine in the cytosol. UDP-N-acetylmuramate:L-alanine ligase (ADP-forming) (EC 6.3.2.8), encoded by ott:OTT_0947.

Genes: fcn:FN3523_0156, ots:OTBS_1528, ott:OTT_0947

Subsystem: D-Glutamine and D-glutamate metabolism